# AK5
Organism: Homo sapiens
Evidence: text mining, prediction, high-throughput screens or automatic expansion of pathway diagrams; not curated as such by hand
Identifier: Q9Y6K8
Protein name: Adenylate kinase isoenzyme 5

Text-mined or predicted regulation:
- NR4A3 (Nuclear receptor subfamily 4 group A member 3) induces transcription of AK5 [ExTRI; PMID 17202344]
- TAL1 (T-cell acute lymphocytic leukemia protein 1) regulates transcription of AK5 [PAZAR, DoRothEA confidence D; PMID 21795385]
- Transcription factors without a cited paper, each regulates transcription of AK5: CEBPA, FOSL2, HNF1B, HOXB13, JUN, LYL1, MAFG, MYOD1, NFE2L1, PAX6, PBX3, POU4F2, RUNX1, RUNX2, SOX10, SPIB, TEAD1, TERF2, TWIST1, XBP1 [ReMap, DoRothEA confidence D]; CTCF, E2F1, EGR1, FOS, FOXA1, GATA2, GATA3, STAT1 [PAZAR, DoRothEA confidence D]; MITF, SPI1 [PAZAR, ReMap, DoRothEA confidence B]